D-alanine biosynthesis in Halomonas nitroreducens

Class: Amino-acid biosynthesis. Proteins placed by automatic annotation (unreviewed entries).

Sub-pathway: D-alanine from L-alanine
Step 1 of 1: alanine racemase (EC 5.1.1.1). Genes: alr (EKG36_01495, A0A431V8Z9)
  L-alanine = D-alanine [RHEA:20249]
